Pathway: Collecting duct acid secretion - Ovis aries (sheep)
KEGG pathway oas04966
Organism: Ovis aries (sheep) (Eukaryotes > Animals > Mammals > Artiodactyla)
Projected from a reference pathway through KEGG orthologs, so not all of it need apply to this organism.
Class: Organismal Systems > Excretory system

One of the important roles of the collecting duct segment of the kidney nephron is acid secretion. As daily food intake loads acid into the body, urinary acid excretion is essential, and urine pH can drop as low as 4.5. The alpha-intercalated cell of collecting duct is the main responsible for hydrogen secretion into the urine. The carbon dioxide, which is generated in the cells and enters from the blood, is changed to carbonic acid. This carbonic acid is divided into hydrogen ion and bicarbonate ion. Intracellular CA II catalyses the formation of these ions. The hydrogen ion is secreted into the lumen by the luminal H(+)-ATPase. The bicarbonate ion is transported to the blood side by the anion exchanger type 1. Hydrogen ion in the lumen is trapped by urinary buffers. These include ammonium and phosphate.

Genes:
ATP4A (101116166): potassium-transporting ATPase alpha chain 1 [K01542; EC 7.2.2.19]
ATP4B (114116709): potassium-transporting ATPase subunit beta [K01543; EC 7.2.2.19]
ATP6V1A (101102025): V-type proton ATPase catalytic subunit A [K02145; EC 7.1.2.2]
ATP6V0D1 (101108509): V-type proton ATPase subunit d 1 isoform X2 [K02146]
ATP6V0D2 (101117677): V-type proton ATPase subunit d 2 [K02146]
ATP6V1B1 (101107683): V-type proton ATPase subunit B, kidney isoform [K02147]
ATP6V1B2 (494439): V-type proton ATPase subunit B, brain isoform [K02147]
ATP6V1C2 (101103310): V-type proton ATPase subunit C 2 isoform X1 [K02148]
ATP6V1C1 (101122445): V-type proton ATPase subunit C 1 isoform X1 [K02148]
101116777: V-type H+-transporting ATPase subunit D [K02149]
ATP6V1D (101121176): V-type proton ATPase subunit D isoform X1 [K02149]
101123606: V-type H+-transporting ATPase subunit D [K02149]
ATP6V1E2 (101110043): V-type proton ATPase subunit E 2 [K02150]
ATP6V1E1 (494438): V-type proton ATPase subunit E 1 [K02150]
ATP6V1F (101112724): V-type proton ATPase subunit F [K02151]
ATP6V1G3 (101102659): V-type proton ATPase subunit G 3 [K02152]
ATP6V1G1 (101103451): V-type proton ATPase subunit G 1 [K02152]
ATP6V1G2 (101123332): V-type proton ATPase subunit G 2 [K02152]
ATP6V0E1 (101108422): V-type proton ATPase subunit e 1 [K02153]
ATP6V0E2 (101122020): V-type proton ATPase subunit e 2 [K02153]
ATP6V0A4 (101104057): V-type proton ATPase 116 kDa subunit a 4 isoform X1 [K02154]
TCIRG1 (101113184): V-type proton ATPase 116 kDa subunit a 3 [K02154]
ATP6V0A2 (101121550): V-type proton ATPase 116 kDa subunit a 2 isoform X1 [K02154]
ATP6V0A1 (101123476): V-type proton ATPase 116 kDa subunit a 1 isoform X3 [K02154]
ATP6V0C (443003): V-type proton ATPase 16 kDa proteolipid subunit c [K02155]
SLC4A1 (101114627): band 3 anion transport protein isoform X2 [K06573]
SLC12A7 (114118763): solute carrier family 12 member 7 isoform X4 [K13627]
CA2 (101113341): carbonic anhydrase 2 [K18245; EC 4.2.1.1]
